Organism: Heyndrickxia shackletonii. Proteins placed by automatic annotation (unreviewed entries).

Sub-pathway: phosphatidylglycerol from CDP-diacylglycerol
Step 1 of 2: CDP-diacylglycerol--glycerol-3-phosphate 1-phosphatidyltransferase (EC 2.7.8.5). Genes: AN964_14385 (A0A0Q3TKP3)
  a CDP-1,2-diacyl-sn-glycerol + sn-glycerol 3-phosphate = a 1,2-diacyl-sn-glycero-3-phospho-(1'-sn-glycero-3'-phosphate) + CMP + H(+) [RHEA:12593]

Pathway: phosphatidylglycerol biosynthesis (phospholipid metabolism) in Heyndrickxia shackletonii.
